L-valine biosynthesis in Corynebacterium qintianiae

Class: Amino-acid biosynthesis. Proteins placed by automatic annotation (unreviewed entries).

Sub-pathway: L-valine from pyruvate
Step 1 of 4: acetolactate synthase (EC 2.2.1.6). Genes: ilvN (G7Y29_04560, A0A7T0KPG7), G7Y29_04555 (A0A7T0KPL8)
  2 pyruvate + H(+) = (2S)-2-acetolactate + CO2 [RHEA:25249]
Step 2 of 4: ketol-acid reductoisomerase (NADP(+)) (EC 1.1.1.86); ketol-acid reductoisomerase [NAD(P)(+)] (EC 1.1.1.383). Genes: ilvC (G7Y29_04565, A0A7T0PGH7)
  (2R)-2,3-dihydroxy-3-methylbutanoate + NADP(+) = (2S)-2-acetolactate + NADPH + H(+) [RHEA:22068]
  (2R,3R)-2,3-dihydroxy-3-methylpentanoate + NADP(+) = (S)-2-ethyl-2-hydroxy-3-oxobutanoate + NADPH + H(+) [RHEA:13493]
Step 3 of 4: dihydroxy-acid dehydratase (EC 4.2.1.9). Genes: ilvD (G7Y29_04540, A0A7T0KP17)
  (2R,3R)-2,3-dihydroxy-3-methylpentanoate = (S)-3-methyl-2-oxopentanoate + H2O [RHEA:27694]
  (2R)-2,3-dihydroxy-3-methylbutanoate = 3-methyl-2-oxobutanoate + H2O [RHEA:24809]
Step 4 of 4: branched-chain-amino-acid transaminase (EC 2.6.1.42). Genes: G7Y29_07460 (A0A7T0PFC8)
  L-isoleucine + 2-oxoglutarate = (S)-3-methyl-2-oxopentanoate + L-glutamate [RHEA:24801]
  L-valine + 2-oxoglutarate = 3-methyl-2-oxobutanoate + L-glutamate [RHEA:24813]
  L-leucine + 2-oxoglutarate = 4-methyl-2-oxopentanoate + L-glutamate [RHEA:18321]
